One subsystem of Gut microbiome atlas model msp_0293, a genome-scale metabolic model of unclassified Bacteroides (metagenomic species pangenome msp_0293): 24 reactions.
The model file names no subsystems; reactions are grouped by the subsystem or pathway that their identifiers have in BiGG, VMH, KEGG or MetaCyc, so a group may be only a fragment of its pathway.

reaction | equation | compartment | EC | gene rule | PMID
5-Aminolevulinate hydro-lyase(adding 5-aminolevulinate and | 2 5-Aminolevulinate → 2 H2O + H+ + Porphobilinogen | cytosol | 4.2.1.24 | - | -
Porphobilinogen ammonia-lyase (polymerizing) | H2O + 4 Porphobilinogen → 4 NH3 + Hydroxymethylbilane | cytosol | 2.5.1.61, 4.3.1.8 | - | -
Hydroxymethylbilane hydro-lyase(cyclizing) | Hydroxymethylbilane ⇌ H2O + UroporphyrinogenIII | cytosol | 4.2.1.75 | - | -
Uroporphyrinogen-III carboxy-lyase | 4 H+ + UroporphyrinogenIII ⇌ 4 CO2 + CoproporphyrinogenIII | cytosol | 4.1.1.37 | - | -
coproporphyrinogen-III:S-adenosyl-L-methionine | 2 S-Adenosyl-L-methionine + CoproporphyrinogenIII ⇌ 2 CO2 + 2 L-Methionine + ProtoporphyrinogenIX + 2 5'-Deoxyadenosine | cytosol | 1.3.99.22 | - | -
Protoporphyrin ferro-lyase | Protoporphyrin + Fe2+ → Heme + 2 H+ | cytosol | 4.99.1.1 | - | -
(S)-4-Amino-5-oxopentanoate 4,5-aminomutase | 5-Aminolevulinate ⇌ L-Glutamate1-semialdehyde | cytosol | 5.4.3.8 | - | -
L-glutamate-semialdehyde: NADP+ | NADPH + H+ + L-Glutamyl-tRNA-Glu ⇌ NADP + L-Glutamate1-semialdehyde + tRNA-Glu | cytosol | 1.2.1.70 | - | -
L-Glutamate:tRNA(Glu) ligase (AMP-forming) | ATP + L-Glutamate + H+ + tRNA-Glu → PPi + AMP + L-Glutamyl-tRNA-Glu | cytosol | 6.1.1.17, 6.1.1.24 | - | -
Bilirubin:NAD+ oxidoreductase | NADH + H+ + Biliverdin → NAD + Bilirubin | cytosol | 1.3.1.24 | - | -
Bilirubin:NADP+ oxidoreductase | NADPH + H+ + Biliverdin → NADP + Bilirubin | cytosol | 1.3.1.24 | - | -
Nicotinate-nucleotide:dimethylbenzimidazole | Nicotinate ribonucleotide + Dimethylbenzimidazole ⇌ H+ + Niacin + alpha-Ribazole 5'-phosphate | cytosol | 2.4.2.21 | - | -
alpha-ribazole 5-phosphate phosphatase | H2O + alpha-Ribazole 5'-phosphate → Phosphate + H+ + alpha-Ribazole | cytosol | 3.1.3.73 | - | -
Uroporphyrinogen I carboxy-lyase | 4 H+ + UroporphyrinogenI ⇌ 4 CO2 + CoproporphyrinogenI | cytosol | 4.1.1.37 | - | -
S-Adenosyl-L-methionine:1-precorrin-6Y C5,15-methyltransferase | 2 S-Adenosyl-L-methionine + Precorrin 6B ⇌ CO2 + 2 S-Adenosyl-homocysteine + 2 H+ + Precorrin 8 | cytosol | 2.1.1.132 | - | -
Adenosyl cobinamide kinase | ADP + H+ + Adenosyl cobinamide phosphate → ATP + Adenosyl cobinamide | cytosol | 2.7.1.156 | - | -
ATP:cobinamide Cobeta-adenosyltransferase | Triphosphate + Adenosyl cobinamide → ATP + Cobinamide | cytosol | 2.5.1.17 | - | -
Adenosyl cobinamide phosphate guanyltransferase | GTP + H+ + Adenosyl cobinamide phosphate ⇌ PPi + Adenosylcobinamide-GDP | cytosol | 2.7.7.62 | - | -
rxn04413 | GDP + H+ + Adenosyl cobinamide phosphate → GTP + Adenosyl cobinamide | cytosol | 2.7.1.156 | - | -
rxn06887 | 2 H2O + 2 ATP + 2 L-Glutamine + Hydrogenobyrinate ⇌ 2 ADP + 2 Phosphate + 2 L-Glutamate + 2 H+ + Hydrogenobyrinate diamide | cytosol | 6.3.5.9 | - | -
rxn06979 | 2 H2O + 2 ATP + 2 L-Glutamine + Cobyrinate ⇌ 2 ADP + 2 Phosphate + 2 L-Glutamate + 2 H+ + Cob(II)yrinate diamide | cytosol | 6.3.1.- | - | -
cobaltochelatase | H2O + ATP + Co2+ + Hydrogenobyrinate diamide ⇌ ADP + Phosphate + 2 H+ + Cob(II)yrinate diamide | cytosol | 6.6.1.2 | - | -
cob(I)alamin adenosyltransferase | ATP + Cbl ⇌ Calomide + Triphosphate | cytosol | 2.5.1.17 | - | -
ATP:cob(I)yrinic acid-a,c-diamide Cobeta-adenosyltransferase | Triphosphate + Adenosyl cobyrinate diamide → ATP + Cob(I)yrinate diamide | cytosol | 2.5.1.17 | - | -

Subsystem: Porphyrin and chlorophyll metabolism